Glycosylphosphatidylinositol-anchor biosynthesis in Fusarium subglutinans

Class: Glycolipid biosynthesis. Proteins placed by automatic annotation (unreviewed entries).

Other members. Genes: FSUBG_12755 (A0A8H5L1D0), FSUBG_13381 (A0A8H5NV45), FSUBG_11506 (A0A8H5P3L6), FSUBG_11317 (A0A8H5P5E2), FSUBG_9153 (A0A8H5PEP9), FSUBG_5077 (A0A8H5Q1K4), FSUBG_3171 (A0A8H5Q6M3), FSUBG_3587 (A0A8H5Q9S1), FSUBG_3302 (A0A8H5QAH4), FSUBG_1250 (A0A8H5QCR1), FSUBG_927 (A0A8H5QDC3), FSUBG_10334 (A0A8H5UN94), FSUBG_2727 (A0A8H5V4Q9), FSUBG_2572 (A0A8H5V6H5), FSUBG_176 (A0A8H5V8D3), FSUBG_666 (A0A8H5V8V3)
